UMP biosynthesis via de novo pathway in Cloacibacterium normanense

Class: Pyrimidine metabolism. Proteins placed by automatic annotation (unreviewed entries).

Sub-pathway: (S)-dihydroorotate from bicarbonate
Step 1 of 3: carbamoyl-phosphate synthase (glutamine-hydrolyzing) (EC 6.3.5.5); glutaminase (EC 3.5.1.2). Genes: carA (BHF72_1081, A0A1E5UHG6)
  hydrogencarbonate + L-glutamine + 2 ATP + H2O = carbamoyl phosphate + L-glutamate + 2 ADP + phosphate + 2 H(+) [RHEA:18633]
  L-glutamine + H2O = L-glutamate + NH4(+) [RHEA:15889]
Step 1 of 3: carbamoyl-phosphate synthase (glutamine-hydrolyzing) (EC 6.3.5.5); carbamoyl-phosphate synthase (ammonia) (EC 6.3.4.16). Genes: carB (BHF72_1080, A0A1E5UHJ0)
  hydrogencarbonate + L-glutamine + 2 ATP + H2O = carbamoyl phosphate + L-glutamate + 2 ADP + phosphate + 2 H(+) [RHEA:18633]
  hydrogencarbonate + NH4(+) + 2 ATP = carbamoyl phosphate + 2 ADP + phosphate + 2 H(+) [RHEA:18029]
Step 2 of 3: aspartate carbamoyltransferase (EC 2.1.3.2). Genes: pyrB (BHF72_1082, A0A1E5UHQ7)
  carbamoyl phosphate + L-aspartate = N-carbamoyl-L-aspartate + phosphate + H(+) [RHEA:20013]

Sub-pathway: orotate from (S)-dihydroorotate (quinone route)
Step 1 of 1: dihydroorotate dehydrogenase (quinone) (EC 1.3.5.2). Genes: pyrD (BHF72_0332, A0A1E5UC92)
  (S)-dihydroorotate + a quinone = orotate + a quinol [RHEA:30187]

Sub-pathway: UMP from orotate
Step 1 of 2: orotate phosphoribosyltransferase (EC 2.4.2.10). Genes: pyrE (BHF72_2411, A0A1E5UE33)
  orotidine 5'-phosphate + diphosphate = orotate + 5-phospho-alpha-D-ribose 1-diphosphate [RHEA:10380]
